MapMan bin: Protein degradation > peptide tagging > Ubiquitin (UBQ)-anchor addition (ubiquitylation) > Lys-63-linked polyubiquitination > Ubc13-Uev1 conjugating E2 complex
Species: Cyanidioschyzon merolae
Database: MapMan bin assignment (Mercator4 X4, Ensembl Plants 39)
Identifier: 19.4.1.7.1
Parent bin: Protein degradation > peptide tagging > Ubiquitin (UBQ)-anchor addition (ubiquitylation) > Lys-63-linked polyubiquitination
Child terms with annotated genes: Protein degradation > peptide tagging > Ubiquitin (UBQ)-anchor addition (ubiquitylation) > Lys-63-linked polyubiquitination > Ubc13-Uev1 conjugating E2 complex > Ubc13 component (1); Protein degradation > peptide tagging > Ubiquitin (UBQ)-anchor addition (ubiquitylation) > Lys-63-linked polyubiquitination > Ubc13-Uev1 conjugating E2 complex > Uev1 component (1)

Protein degradation > peptide tagging > Ubiquitin (UBQ)-anchor addition (ubiquitylation) > Lys-63-linked polyubiquitination > Ubc13-Uev1 conjugating E2 complex > Ubc13 component (1):
CYME_CMS503C

Protein degradation > peptide tagging > Ubiquitin (UBQ)-anchor addition (ubiquitylation) > Lys-63-linked polyubiquitination > Ubc13-Uev1 conjugating E2 complex > Uev1 component (1):
CYME_CMP178C
